pyridoxal 5'-phosphate salvage I

Organism: Dioscorea rotundata
Source: DrotundataCyc enzyme list, placed on PMN pathways by enzyme name (computationally predicted pathway/genome database)

Reactions in order:
1. H+ + NADPH + pyridoxal <=> NADP+ + pyridoxine (EC 1.1.1.65; PYRIDOXINE-4-DEHYDROGENASE-RXN)
   enzyme: pyridoxine 4-dehydrogenase, encoded by DRNTG_31551, DRNTG_23092, DRNTG_02323
2. ATP + pyridoxine => H+ + ADP + pyridoxine 5'-phosphate (EC 2.7.1.35; PNKIN-RXN)
   no enzyme is linked to this step in the database
3. dioxygen + pyridoxine 5'-phosphate => hydrogen peroxide + pyridoxal 5'-phosphate (EC 1.4.3.5; PNPOXI-RXN)
   enzyme: pyridoxine 5'-phosphate oxidase, encoded by DRNTG_16481, DRNTG_28147
4. ATP + pyridoxamine => H+ + ADP + pyridoxamine 5'-phosphate (EC 2.7.1.35; PYRAMKIN-RXN)
   no enzyme is linked to this step in the database
5. dioxygen + H2O + pyridoxamine 5'-phosphate => ammonium + hydrogen peroxide + pyridoxal 5'-phosphate (EC 1.4.3.5; PMPOXI-RXN)
   enzyme: pyridoxamine 5'-phosphate oxidase, encoded by DRNTG_16481, DRNTG_28147
6. pyridoxal + ATP => pyridoxal 5'-phosphate + H+ + ADP (EC 2.7.1.35; PYRIDOXKIN-RXN)
   enzyme: pyridoxal kinase, encoded by DRNTG_05518

Genes (6): DRNTG_31551, DRNTG_23092, DRNTG_02323, DRNTG_16481, DRNTG_28147, DRNTG_05518

Identifier: PLPSAL-PWY
Synonyms: vitamin B6 salvage I
Pathway class: Vitamin B6 Biosynthesis
Evidence in the reference record: experimental

Summary (from the reference record of this pathway):
General background: Vitamin B6 (VB6) exists in various forms such as the vitamers pyridoxal, pyridoxine and pyridoxamine from which the corresponding phosphorylated derivatives are formed. The active form of vitamin B6, i.e. pyridoxal 5'-phosphate (PLP) is metabolized via two pathways, the de novo biosynthetic pathway and the salvage pathway (this pathway) [PMID 16157873] [PMID 17512961]. VB6 is of essential importance for the survival of any organism as it acts as coenzyme for many enzymes (e.g. transaminases, decarboxylases, dehydratases, racemases) involved in the metabolism of amino acids [PMID 2192609]. In addition, VB6 has been shown to possess a perceived anti-oxidative property which biological significance however remains to be determined [PMID 10687384]. Animals do not have the metabolic ability to biosynthesize VB6 and have to intake the vitamin in their diet. It has been a subject of research to evaluate the evolution of the biosynthesis of vitamin B6 and derivatives in eubacteria, archaebacteria, and eukaryotes indicating the dynamic nature of this pathway, retention of enzymes/reactions involved in the interconversion of a range of vitamers [PMID 10024608] and the resulting differentiation of heterotrophy among the various species [PMID 15483325]. About the pathway: The pyridoxal 5'-phosphate salvage pathway comprises two main reactions catalyzed by pyridoxal kinase (PK) and pyridoxine 5'-phosphate oxidase (PPOX). The former enzyme catalyzes the transfer of a phosphate group from ATP to the 5-hydroxyl group of the B6 vitamers pyridoxal, pyridoxine and pyridoxamine, hence creating either the final pyridoxal 5'-phosphate (PLP) or the phosphorylated intermediates of pyridoxine and pyridoxamine. The enzyme has been isolated from and partially characterized in Arabidopsis thaliana being shown a close similarity to the structure of the mammalian counterpart enzyme [PMID 12244454]. In addition, pyridoxal kinase from Arabidopsis also was shown to contribute to the regulation of Na(+) and K(+) homeostasis [PMID 11910005] and root hair development in Arabidopsis [PMID 12068103]. The 5'-phosphorylated intermediates of pyridoxine and pyridoxamine are substrates for the bifunctional pyridoxine (pyridoxamine) 5'-phosphate oxidase (PPOX) catalyzing their oxidative conversion to pyridoxal 5'-phosphate (PLP). Two isoforms of this enzyme had been partially purified and characterized from wheat expressing different preferences for either pyridoxine 5'- phosphate alone or for both pyridoxine and pyridoxamine 5'-phosphate [PMID 7138019]. The gene encoding PPOX has also been cloned from Arabidopsis, recombinant expressed and partially characterized. In contrary to pyridoxal kinase (PK) predicted to be a cytosolic protein [PMID 12068103] the gene encoding pyridoxine (pyridoxamine) 5'-phosphate oxidase carries a N-terminal plastidial targeting signal [PMID 17224143].
